# Biosynthesis of 12-, 14- and 16-membered macrolides - Streptomyces mobaraensis
KEGG pathway smob00522
Organism: Streptomyces mobaraensis (Prokaryotes > Bacteria > Actinomycetota > Streptomyces)
Projected from a reference pathway through KEGG orthologs, so not all of it need apply to this organism.
Only part of this genome's gene assignments is listed here.
Class: Metabolism > Metabolism of terpenoids and polyketides

[Reactions]
2-Methylbutanoyl-CoA => 6,8a-Seco-6,8a-deoxy-5-oxoavermectin ''1a'' aglycone. 2-Methylbutanoyl-CoA + 5 Methylmalonyl-CoA + 7 Malonyl-CoA + 9 NADPH + 9 H+ <=> 6,8a-Seco-6,8a-deoxy-5-oxoavermectin ''1a'' aglycone + 12 CO2 + 13 CoA + 6 H2O + 9 NADP+ (R06481). Catalysed by avermectin polyketide synthase AveA4: J7W19_03235.
2-Methylpropanoyl-CoA => 6,8a-Seco-6,8a-deoxy-5-oxoavermectin ''1b'' aglycone. 2-Methylpropanoyl-CoA + 5 Methylmalonyl-CoA + 7 Malonyl-CoA + 9 NADPH + 9 H+ <=> 6,8a-Seco-6,8a-deoxy-5-oxoavermectin ''1b'' aglycone + 12 CO2 + 13 CoA + 6 H2O + 9 NADP+ (R06483). Catalysed by avermectin polyketide synthase AveA4: J7W19_03235.
2-Methylbutanoyl-CoA + Methylmalonyl-CoA + Malonyl-CoA => 6,8a-Seco-6,8a-deoxy-5-oxoavermectin ''2a'' aglycone. 2-Methylbutanoyl-CoA + 5 Methylmalonyl-CoA + 7 Malonyl-CoA + 9 NADPH + 9 H+ <=> 6,8a-Seco-6,8a-deoxy-5-oxoavermectin ''2a'' aglycone + 12 CO2 + 13 CoA + 5 H2O + 9 NADP+ (R06480). Catalysed by avermectin polyketide synthase AveA4: J7W19_03235.
2-Methylpropanoyl-CoA + Methylmalonyl-CoA + Malonyl-CoA => 6,8a-Seco-6,8a-deoxy-5-oxoavermectin ''2b'' aglycone. 2-Methylpropanoyl-CoA + 5 Methylmalonyl-CoA + 7 Malonyl-CoA + 9 NADPH + 9 H+ <=> 6,8a-Seco-6,8a-deoxy-5-oxoavermectin ''2b'' aglycone + 12 CO2 + 13 CoA + 5 H2O + 9 NADP+ (R06482). Catalysed by avermectin polyketide synthase AveA4: J7W19_03235.
